# Amino sugar and nucleotide sugar metabolism - Candidatus Tachikawaea gelatinosa
KEGG pathway sbw00520
Organism: Candidatus Tachikawaea gelatinosa (Prokaryotes > Bacteria > Enterobacteria > Tachikawaea)
Genes are placed on KEGG's reference pathway by orthology. The organism may not use every step.
Only part of this genome's gene assignments is listed here.
Class: Metabolism > Glycan biosynthesis and metabolism

## UDP-MurNAc biosynthesis, Fru-6P => UDP-MurNAc (module M00995, complete in this genome)
1. D-Fructose 6-phosphate => D-Glucosamine 6-phosphate. L-Glutamine + D-Fructose 6-phosphate <=> L-Glutamate + D-Glucosamine 6-phosphate (R00768, EC 2.6.1.16). Catalysed by glutamine---fructose-6-phosphate transaminase (isomerizing): glmS (TGUWTKB_0110).
2. D-Glucosamine 6-phosphate <=> alpha-D-Glucosamine 1-phosphate. alpha-D-Glucosamine 1-phosphate <=> D-Glucosamine 6-phosphate (R02060, EC 5.4.2.10). Catalysed by phosphoglucosamine mutase: glmM (TGUWTKB_6340).
3. alpha-D-Glucosamine 1-phosphate => N-Acetyl-alpha-D-glucosamine 1-phosphate. Acetyl-CoA + alpha-D-Glucosamine 1-phosphate <=> CoA + N-Acetyl-alpha-D-glucosamine 1-phosphate (R05332, EC 2.3.1.157). Catalysed by bifunctional UDP-N-acetylglucosamine pyrophosphorylase / glucosamine-1-phosphate N-acetyltransferase: glmU (TGUWTKB_0100).
4. N-Acetyl-alpha-D-glucosamine 1-phosphate => UDP-N-acetyl-alpha-D-glucosamine. UTP + N-Acetyl-alpha-D-glucosamine 1-phosphate <=> Diphosphate + UDP-N-acetyl-alpha-D-glucosamine (R00416, EC 2.7.7.23). Catalysed by bifunctional UDP-N-acetylglucosamine pyrophosphorylase / glucosamine-1-phosphate N-acetyltransferase: glmU.
5. UDP-N-acetyl-alpha-D-glucosamine => UDP-N-acetyl-3-(1-carboxyvinyl)-D-glucosamine. Phosphoenolpyruvate + UDP-N-acetyl-alpha-D-glucosamine <=> UDP-N-acetyl-3-(1-carboxyvinyl)-D-glucosamine + Orthophosphate (R00660, EC 2.5.1.7). Catalysed by UDP-N-acetylglucosamine 1-carboxyvinyltransferase: murA (TGUWTKB_4590).
6. UDP-N-acetyl-3-(1-carboxyvinyl)-D-glucosamine => UDP-N-acetylmuramate. UDP-N-acetylmuramate + NAD+ <=> UDP-N-acetyl-3-(1-carboxyvinyl)-D-glucosamine + NADH + H+ (R03191, EC 1.3.1.98). Catalysed by UDP-N-acetylmuramate dehydrogenase: murB (TGUWTKB_3830). Alternatively: UDP-N-acetylmuramate + NADP+ <=> UDP-N-acetyl-3-(1-carboxyvinyl)-D-glucosamine + NADPH + H+ (R03192, EC 1.3.1.98). Catalysed by UDP-N-acetylmuramate dehydrogenase: murB.

## Further reactions
  N-Acetyl-D-glucosamine => N-Acetyl-D-glucosamine 6-phosphate. Protein N(pi)-phospho-L-histidine + N-Acetyl-D-glucosamine <=> Protein histidine + N-Acetyl-D-glucosamine 6-phosphate (R05199, EC 2.7.1.193). Catalysed by sugar PTS system EIIA component: crr (TGUWTKB_1660).
  N-Acetylmuramate => N-Acetylmuramic acid 6-phosphate. N-Acetylmuramate + Protein N(pi)-phospho-L-histidine <=> N-Acetylmuramic acid 6-phosphate + Protein histidine (R08559, EC 2.7.1.192). Catalysed by sugar PTS system EIIA component: crr.
  alpha-D-Glucose 6-phosphate <=> beta-D-Fructose 6-phosphate (R02740, EC 5.3.1.9). Catalysed by glucose-6-phosphate isomerase: pgi (TGUWTKB_6190).
  alpha-D-Glucose 6-phosphate <=> D-Fructose 6-phosphate (R13199, EC 5.3.1.9). Catalysed by glucose-6-phosphate isomerase: pgi.
  D-Glucose => alpha-D-Glucose 6-phosphate. Protein N(pi)-phospho-L-histidine + D-Glucose <=> Protein histidine + alpha-D-Glucose 6-phosphate (R02738, EC 2.7.1.199). Catalysed by sugar PTS system EIIA component: crr; glucose PTS system EIICB or EIICBA component: ptsG (TGUWTKB_5870).

## Modules complete in this genome
  UDP-GlcNAc biosynthesis, prokaryotes, Fru-6P => UDP-GlcNAc (M00909)
  UDP-MurNAc biosynthesis, Fru-6P => UDP-MurNAc (M00995)
